Organism: Petunia axillaris
Source: MapMan bin assignment (PLAZA 5.0)

Genes assigned to this bin (1):
- Peaxi162Scf00550g00530

MapMan bin: RNA processing > pre-mRNA splicing > U2-type-intron-specific major spliceosome > U2 small nuclear ribonucleoprotein particle (snRNP) > splicing factor 3A complex > component SF3A3
Identifier: 16.2.1.2.3.3
Parent bin: RNA processing > pre-mRNA splicing > U2-type-intron-specific major spliceosome > U2 small nuclear ribonucleoprotein particle (snRNP) > splicing factor 3A complex
